C5-Branched dibasic acid metabolism - Pseudomonas anuradhapurensis
KEGG pathway panh00660
Organism: Pseudomonas anuradhapurensis (Prokaryotes > Bacteria > other Gammaproteobacteria > Pseudomonas)
Genes are placed on KEGG's reference pathway by orthology. The organism may not use every step.
Class: Metabolism > Carbohydrate metabolism

Isoleucine biosynthesis, pyruvate => 2-oxobutanoate (module M00535, partly present)
1) Pyruvate => (R)-2-Methylmalate. Reaction R07399. No gene is listed for this step.
2) (R)-2-Methylmalate <=> 2-Methylmaleate. (R)-2-Methylmalate <=> 2-Methylmaleate + H2O (R03896, EC 4.2.1.35). Catalysed by 3-isopropylmalate/(R)-2-methylmalate dehydratase large subunit: leuC (HU763_007865); 3-isopropylmalate/(R)-2-methylmalate dehydratase small subunit: leuD (HU763_007870).
3) 2-Methylmaleate <=> D-erythro-3-Methylmalate. 2-Methylmaleate + H2O <=> D-erythro-3-Methylmalate (R03898, EC 4.2.1.35). Catalysed by 3-isopropylmalate/(R)-2-methylmalate dehydratase large subunit: leuC; 3-isopropylmalate/(R)-2-methylmalate dehydratase small subunit: leuD.
4) D-erythro-3-Methylmalate <=> 2-Oxobutanoate. 2-Oxobutanoate + CO2 + NADH + H+ <=> D-erythro-3-Methylmalate + NAD+ (R00994, EC 1.1.1.85). Catalysed by 3-isopropylmalate dehydrogenase: leuB (HU763_007880).

Further reactions
* Pyruvate => (S)-2-Acetolactate. (S)-2-Acetolactate + CO2 <=> 2 Pyruvate (R00226, EC 2.2.1.6). Catalysed by acetolactate synthase I/II/III large subunit: HU763_012710, HU763_018740, HU763_019600, HU763_020910; acetolactate synthase I/III small subunit: ilvN (HU763_020905).
* L-threo-3-Methylaspartate <=> L-Glutamate (R00262, EC 5.4.99.1). Catalysed by methylaspartate mutase sigma subunit: HU763_000920; methylaspartate mutase epsilon subunit: HU763_000905.
* Itaconate <=> Itaconyl-CoA. ATP + Itaconate + CoA <=> ADP + Orthophosphate + Itaconyl-CoA (R02404, EC 6.2.1.5). Catalysed by succinyl-CoA synthetase alpha subunit: sucD (HU763_016245); succinyl-CoA synthetase beta subunit: sucC (HU763_016250).
